EMBL GEMs Comamonas kerstersii 8943: genome-scale metabolic model of Comamonas kerstersii 8943
Built automatically with CarveMe from the RefSeq genome (Machado et al. 2018, PMID 30192979).

The model has 1727 reactions, 1215 metabolites and 804 genes. Metabolites by compartment: cytosol 808, periplasm 241, extracellular space 166.
The model file names no subsystems; reactions are grouped by the subsystem or pathway that their identifiers have in BiGG, VMH, KEGG or MetaCyc, so a group may be only a fragment of its pathway.

Subsystems (reactions, genes):
- Transport, Inner Membrane: 177, 111
- Exchange and demand reactions: 167, 0
- Glycerophospholipid metabolism: 155, 21
- Cofactor and Prosthetic Group Biosynthesis: 132, 109
- Cell Envelope Biosynthesis: 113, 34
- Nucleotide Salvage Pathway: 97, 58
- Transport, Outer Membrane Porin: 90, 2
- Transport: 63, 54
- Membrane Lipid Metabolism: 54, 32
- Alternate Carbon Metabolism: 49, 50
- Transport, extracellular: 41, 24
- Inorganic Ion Transport and Metabolism: 39, 28
- Murein Recycling: 31, 19
- Arginine and proline metabolism: 30, 25
- Oxidative Phosphorylation: 27, 33
- Purine and Pyrimidine Biosynthesis: 25, 25
- Transport, Outer Membrane: 24, 10
- PHAs Metabolism: 24, 2
- Lipopolysaccharide Biosynthesis / Recycling: 20, 15
- Tyrosine, Tryptophan, and Phenylalanine Metabolism: 19, 24
- Glycolysis / Gluconeogenesis: 18, 18
- Valine, leucine, and isoleucine metabolism: 17, 14
- Methionine Metabolism: 15, 13
- Reactions with no subsystem: 15, 15
- Cysteine Metabolism: 14, 16
- Threonine and Lysine Metabolism: 13, 14
- Citric Acid Cycle: 12, 14
- Folate Metabolism: 12, 9
- Nitrogen metabolism: 11, 9
- Histidine metabolism: 11, 13
- Murein Biosynthesis: 11, 8
- Glycine and Serine Metabolism: 10, 10
- Alanine and Aspartate Metabolism: 10, 13
- Pyruvate metabolism: 8, 10
- Pentose phosphate pathway: 8, 7
- Glutamate metabolism: 7, 8
- Tyrosine metabolism: 6, 4
- Lipids: 6, 5
- Vitamins and Cofactor Biosynthesis: 6, 4
- Methylglyoxal Metabolism: 6, 7
- Lysine metabolism: 6, 3
- Amino acids and related molecules: 6, 2
- Anaplerotic Reactions: 6, 7
- 4 hydroxyphenylacetate catabolism: 5, 1
- Valine, leucine and isoleucine degradation: 5, 4
- Aromatic Compounds Degradation, B Ketoadipate pathway: 4, 4
- Sulfur metabolism: 4, 3
- NAD Metabolism: 4, 3
- Fatty Acid Degradation: 3, 5
- Nucleotides and nucleic acids: 3, 1
- Aromatic Compound degradation: 3, 1
- Folate biosynthesis: 3, 1
- Fatty acid activation: 3, 3
- Glyoxylate and dicarboxylate metabolism: 3, 7
- Glyoxylate Metabolism: 3, 3
- Glycine, serine, alanine, and threonine metabolism: 3, 2
- Propanoate metabolism: 2, 3
- Purine synthesis: 2, 1
- TCA cycle: 2, 2
- Glycerolipid metabolism: 2, 3
- ATP-driven transport: 2, 8
- cyanophycin metabolism: 2, 1
- Energy Metabolism: 2, 1
- Purine metabolism: 2, 0
- Pyrimidine catabolism: 2, 1
- Riboflavin metabolism: 2, 2
- Central Metabolism: 2, 3
- Terpenoid backbone biosynthesis: 2, 3
- Channel-type facilitator: 2, 5
- Biomass and maintenance functions: 2, 3
- Gluconeogenesis: 2, 2
- Phenylalanine metabolism: 2, 1
- Respiration: 2, 2
- 1 2 Propanediol Catabolism: 1, 0
- Benzoate degradation: 1, 2
- Urea cycle and metabolism of amino groups: 1, 2
- Aminosugars metabolism: 1, 0
- Coenzymes and prosthetic groups: 1, 1
- Purine metabolism (De novo): 1, 2
- IMP Biosynthesis: 1, 2
- Alternate Carbon and Nitrogen source, Amines and Polyamines Metabolism: 1, 0
- Other Amino Acid Metabolism: 1, 1
- Nucleotides: 1, 0
- Pyrimidine metabolism: 1, 1
- Fructose and mannose metabolism: 1, 1
- Methane metabolism: 1, 5
- Phosphate and sulfur: 1, 0
- Membrane bioenergetics: 1, 1
- Photosynthesis: 1, 0
- Carbohydrates and related molecules: 1, 1
- Putative Transporters: 1, 1
- Calvin cycle/Pentose phosphate pathway: 1, 1
- Glutathione metabolism: 1, 1
- Butanoate metabolism: 1, 1
- Polyprenyl Metabolism: 1, 1
- Other: 1, 0
- Amino Acid Metabolism: 1, 2
- Fatty Acid Metabolism: 1, 0
- Redox Metabolism: 1, 1
- Vitamin B6 metabolism: 1, 2
- Glycine, serine and threonine metabolism: 1, 1
- Alanine, aspartate and glutamate metabolism: 1, 1
- Oxidoreduction of electron transfer metabolites: 1, 1
- SUCC transport: 1, 1
- Cofactor and Prosthetic Group Metabolism: 1, 5
- Thiamine metabolism: 1, 2
- Tryptophan metabolism: 1, 4
- UREA CYCLE: 1, 3
- Transport, ABC system: 1, 5

Biomass reaction Biomass reaction: 0.000215957 10-Formyltetrahydrofolate + 0.497466 L-Alanine + 0.000215957 S-Adenosyl-L-methionine + 0.286451 L-Arginine + 0.233442 L-Asparagine + 0.233442 L-Aspartate + 52.4155 ATP + 0.00504062 Calcium + 0.00504062 Chloride + 0.000557809 Coenzyme A + 9.68419e-05 Co2+ + 0.129292 CTP + 0.000686609 Cu2+ + 0.0886878 L-Cysteine + 0.0253397 DATP + 0.0261638 DCTP + 0.0261638 DGTP + 0.0253397 DTTP + 0.000215957 Flavin adenine dinucleotide oxidized + 0.00650293 Fe2+ + 0.00756142 Fe3+ + 0.254849 L-Glutamine + 0.254849 L-Glutamate + 0.59329 Glycine + 0.208303 GTP + 47.0666 H2O + 0.0917461 L-Histidine + 0.281354 L-Isoleucine + 0.189029 Potassium + 0.436303 L-Leucine + 0.332324 L-Lysine + 0.148832 L-Methionine + 0.00840103 Magnesium + 0.000215957 5,10-Methylenetetrahydrofolate + 0.000669178 Mn2+ + 9.68419e-05 Menaquinol 8 + 0.00177318 Nicotinamide adenine dinucleotide + 0.000432883 Nicotinamide adenine dinucleotide phosphate + 0.179414 L-Phenylalanine + 0.214074 L-Proline + 0.000215957 Pyridoxal 5'-phosphate + 0.000215957 Riboflavin + 0.208977 L-Serine + 0.004201 Sulfate + 0.000215957 5,6,7,8-Tetrahydrofolate + 0.000215957 Thiamine diphosphate + 0.245675 L-Threonine + 0.0550478 L-Tryptophan + 0.133541 L-Tyrosine + 0.0968419 Undecaprenyl-diphospho-N-acetylmuramoyl-(N-acetylglucosamine)-L-ala-D-glu-meso-2,6-diaminopimeloyl-D-ala-D-ala + 0.139553 UTP + 0.409798 L-Valine + 0.000330231 Zinc => 52.2462 ADP + 52.2462 H+ + 52.242 Phosphate + 0.749462 Diphosphate